EMBL GEMs Actinomadura rubrobrunea NBRC 15275: Glucan Metabolism
Organism: Actinomadura rubrobrunea NBRC 15275
5 reactions and 3 genes.
The model file names no subsystems; reactions are grouped by the subsystem or pathway that their identifiers have in BiGG, VMH, KEGG or MetaCyc, so a group may be only a fragment of its pathway.

- 3 H2O + Beta-1,3/1,4-glucan (Barley, n=4, Glc beta1->3,4 Glc) => 4 D-Glucose in the cytosol. Glucan hydrolysis by beta-1,4- and beta-1,3 glucosidase, encoded by WP_067916481.1 or WP_083951358.1.
- 5 H2O + Beta-1,3/1,4-glucan (Barley, n=6, Glc beta1->3,4 Glc) => 6 D-Glucose in the cytosol. Glucan hydrolysis by beta-1,4- and beta-1,3 glucosidase, encoded by WP_067916481.1 or WP_083951358.1.
- 249 H2O + Beta-1,3/1,4-glucan (Barley, n=1500, Glc beta1->3,4 Glc) => 250 Beta-1,3/1,4-glucan (Barley, n=6, Glc beta1->3,4 Glc) in the extracellular space. Glucan hydrolysis by beta-1,4- and beta-1,3 glucosidase, encoded by WP_083951776.1.
- 309 H2O + Beta-1,3/1,4-glucan (Barley, n=1500, Glc beta1->3,4 Glc) => 180 Beta-1,3/1,4-glucan (Barley, n=4, Glc beta1->3,4 Glc) + 130 Beta-1,3/1,4-glucan (Barley, n=6, Glc beta1->3,4 Glc) in the extracellular space. Glucan hydrolysis by beta-1,4- and beta-1,3 glucosidase, encoded by WP_083951776.1.
- 374 H2O + Beta-1,3/1,4-glucan (Barley, n=1500, Glc beta1->3,4 Glc) => 375 Beta-1,3/1,4-glucan (Barley, n=4, Glc beta1->3,4 Glc) in the extracellular space. Glucan hydrolysis by beta-1,4- and beta-1,3 glucosidase, encoded by WP_083951776.1.